L-arginine biosynthesis in Aurantiacibacter xanthus

Class: Amino-acid biosynthesis. Proteins placed by automatic annotation (unreviewed entries).

Sub-pathway: N(2)-acetyl-L-ornithine from L-glutamate
Step 1 of 4: amino-acid N-acetyltransferase (EC 2.3.1.1); glutamate N-acetyltransferase (EC 2.3.1.35). Genes: argJ (D2V17_08290, A0A3A1P4Q2)
  L-glutamate + acetyl-CoA = N-acetyl-L-glutamate + CoA + H(+) [RHEA:24292]
  N(2)-acetyl-L-ornithine + L-glutamate = N-acetyl-L-glutamate + L-ornithine [RHEA:15349]
Step 2 of 4: acetylglutamate kinase (EC 2.7.2.8). Genes: argB (D2V17_05390, A0A3A1P7H4)
  N-acetyl-L-glutamate + ATP = N-acetyl-L-glutamyl 5-phosphate + ADP [RHEA:14629]
Step 4 of 4: acetylornithine transaminase (EC 2.6.1.11). Genes: argD (D2V17_10770, A0A3A1P3B8)
  N(2)-acetyl-L-ornithine + 2-oxoglutarate = N-acetyl-L-glutamate 5-semialdehyde + L-glutamate [RHEA:18049]

Sub-pathway: carbamoyl phosphate from bicarbonate
Step 1 of 1: carbamoyl-phosphate synthase (glutamine-hydrolyzing) (EC 6.3.5.5). Genes: carA (D2V17_18435, A0A3A1NZK2)
  hydrogencarbonate + L-glutamine + 2 ATP + H2O = carbamoyl phosphate + L-glutamate + 2 ADP + phosphate + 2 H(+) [RHEA:18633]
  L-glutamine + H2O = L-glutamate + NH4(+) [RHEA:15889]
Step 1 of 1: carbamoyl-phosphate synthase (glutamine-hydrolyzing) (EC 6.3.5.5); carbamoyl-phosphate synthase (ammonia) (EC 6.3.4.16). Genes: carB (D2V17_18450, A0A3A1NYX2)
  hydrogencarbonate + L-glutamine + 2 ATP + H2O = carbamoyl phosphate + L-glutamate + 2 ADP + phosphate + 2 H(+) [RHEA:18633]
  hydrogencarbonate + NH4(+) + 2 ATP = carbamoyl phosphate + 2 ADP + phosphate + 2 H(+) [RHEA:18029]

Sub-pathway: L-arginine from L-ornithine and carbamoyl phosphate
Step 2 of 3: argininosuccinate synthase (EC 6.3.4.5). Genes: argG (D2V17_07290, A0A3A1P910)
  L-citrulline + L-aspartate + ATP = 2-(N(omega)-L-arginino)succinate + AMP + diphosphate + H(+) [RHEA:10932]
Step 3 of 3: argininosuccinate lyase (EC 4.3.2.1). Genes: argH (D2V17_11020, A0A3A1P559)
  2-(N(omega)-L-arginino)succinate = fumarate + L-arginine [RHEA:24020]
